Pathway: Butanoate metabolism - Dermacoccus nishinomiyaensis
KEGG pathway dni00650
Organism: Dermacoccus nishinomiyaensis (Prokaryotes > Bacteria > Actinomycetota > Dermacoccus)
Derived from the reference map by orthology, which does not show that the pathway is active here.
Class: Metabolism > Carbohydrate metabolism

GABA (gamma-Aminobutyrate) shunt (module M00027, partly present):
Step 1: L-Glutamate => 4-Aminobutanoate. Reaction R00261. No gene is listed for this step.
Step 2: 4-Aminobutanoate <=> Succinate semialdehyde. 4-Aminobutanoate + 2-Oxoglutarate <=> Succinate semialdehyde + L-Glutamate (R01648, EC 2.6.1.19). Catalysed by 4-aminobutyrate aminotransferase / (S)-3-amino-2-methylpropionate transaminase / 5-aminovalerate transaminase: HX89_12920.
Step 3: Succinate semialdehyde => Succinate. Succinate semialdehyde + NAD+ + H2O <=> Succinate + NADH + H+ (R00713, EC 1.2.1.16). Catalysed by succinate-semialdehyde dehydrogenase / glutarate-semialdehyde dehydrogenase: HX89_01995, gabD2 (HX89_10930), HX89_12925, HX89_12930. Alternatively: Succinate semialdehyde + NADP+ + H2O <=> Succinate + NADPH + H+ (R00714, EC 1.2.1.16, 1.2.1.79). Catalysed by succinate-semialdehyde dehydrogenase / glutarate-semialdehyde dehydrogenase: HX89_01995, gabD2, HX89_12925, HX89_12930.

Further reactions:
  Acetyl-CoA <=> Acetoacetyl-CoA. 2 Acetyl-CoA <=> CoA + Acetoacetyl-CoA (R00238, EC 2.3.1.9). Catalysed by acetyl-CoA C-acetyltransferase: HX89_03600, HX89_04940, HX89_11155.
  Acetoacetate <=> Acetoacetyl-CoA. Succinyl-CoA + Acetoacetate <=> Succinate + Acetoacetyl-CoA (R00410, EC 2.8.3.5). Catalysed by 3-oxoacid CoA-transferase subunit A: HX89_12005; 3-oxoacid CoA-transferase subunit B: HX89_11985.
  Succinate <=> Fumarate. Quinone + Succinate <=> Hydroquinone + Fumarate (R02164, EC 1.3.5.1). Catalysed by succinate dehydrogenase flavoprotein subunit: sdhA (HX89_10620); succinate dehydrogenase iron-sulfur subunit: HX89_10615; succinate dehydrogenase cytochrome b subunit: HX89_10625.
  Pyruvate => (S)-2-Acetolactate. (S)-2-Acetolactate + CO2 <=> 2 Pyruvate (R00226, EC 2.2.1.6). Catalysed by acetolactate synthase I/II/III large subunit: HX89_12960; acetolactate synthase I/III small subunit: HX89_05115.
  Diacetyl => (S)-Acetoin. Diacetyl + NADH + H+ <=> (S)-Acetoin + NAD+ (R09078, EC 1.1.1.304). Catalysed by meso-butanediol dehydrogenase / (S,S)-butanediol dehydrogenase / diacetyl reductase: HX89_00990.
  (S)-Acetoin <=> (S,S)-Butane-2,3-diol. (S,S)-Butane-2,3-diol + NAD+ <=> (S)-Acetoin + NADH + H+ (R03707, EC 1.1.1.76). Catalysed by meso-butanediol dehydrogenase / (S,S)-butanediol dehydrogenase / diacetyl reductase: HX89_00990.
  Crotonoyl-CoA <=> (S)-3-Hydroxybutanoyl-CoA. (S)-3-Hydroxybutanoyl-CoA <=> Crotonoyl-CoA + H2O (R03026, EC 4.2.1.17). Catalysed by enoyl-CoA hydratase: HX89_05010.
  (S)-3-Hydroxybutanoyl-CoA <=> Acetoacetyl-CoA. (S)-3-Hydroxybutanoyl-CoA + NADP+ <=> Acetoacetyl-CoA + NADPH + H+ (R01976, EC 1.1.1.157). Catalysed by 3-hydroxybutyryl-CoA dehydrogenase: HX89_04890.
  meso-2,3-Butanediol <=> (R)-Acetoin. meso-2,3-Butanediol + NAD+ <=> (R)-Acetoin + NADH + H+ (R10505, EC 1.1.1.-). Catalysed by meso-butanediol dehydrogenase / (S,S)-butanediol dehydrogenase / diacetyl reductase: HX89_00990.
